Transport in unclassified Flavonifractor (metagenomic species pangenome msp_1519)
Subsystem of Gut microbiome atlas model msp_1519, a genome-scale metabolic model of unclassified Flavonifractor (metagenomic species pangenome msp_1519). It holds 163 reactions.
The model file names no subsystems; reactions are grouped by the subsystem or pathway that their identifiers have in BiGG, VMH, KEGG or MetaCyc, so a group may be only a fragment of its pathway.

- 2 H+ [cytosol] + 2 Cytochrome c3+ [cytosol] + Ubiquinol-8 [cytosol] -> 2 Cytochrome c2+ [cytosol] + Ubiquinone-8 [cytosol] + 4 H+ [extracellularC]. cytochrome-c reductase (ubiquinol8: 4 protons translocated) (EC 1.10.2.2), no gene assigned.
- Cl- [boundary] <-> Cl- [cytosol]. t_Cl, no gene assigned.
- Sulfate [boundary] <-> Sulfate [cytosol]. t_Sulfate, no gene assigned.
- Cu2+ [boundary] <-> Cu2+ [cytosol]. t_Cu2+, no gene assigned.
- Mg [boundary] <-> Mg [cytosol]. t_Mg, no gene assigned.
- Ca2+ [boundary] <-> Ca2+ [cytosol]. t_Ca2+, no gene assigned.
- NH3 [boundary] <-> NH3 [cytosol]. t_NH3, no gene assigned.
- H2O [boundary] <-> H2O [cytosol]. t_H2O, no gene assigned.
- Biomass [boundary] <-> Biomass [cytosol]. t_Biomass, no gene assigned.
- Butyrate [boundary] <-> Butyrate [cytosol]. t_Butyrate, no gene assigned.
- D-Lactate [boundary] <-> D-Lactate [cytosol]. t_D-Lactate, no gene assigned.
- Ethanol [boundary] <-> Ethanol [cytosol]. t_Ethanol, no gene assigned.
- Formate [boundary] <-> Formate [cytosol]. t_Formate, no gene assigned.
- H2 [boundary] <-> H2 [cytosol]. t_H2, no gene assigned.
- L-Lactate [boundary] <-> L-Lactate [cytosol]. t_L-Lactate, no gene assigned.
- Nitrite [boundary] <-> Nitrite [cytosol]. t_Nitrite, no gene assigned.
- Phosphate [boundary] <-> Phosphate [cytosol]. t_Phosphate, no gene assigned.
- Propionate [boundary] <-> Propionate [cytosol]. t_Propionate, no gene assigned.
- O2 [boundary] <-> O2 [cytosol]. t_O2, no gene assigned.
- D-Glucose [boundary] <-> D-Glucose [cytosol]. t_D-Glucose, no gene assigned.
- CO2 [boundary] <-> CO2 [cytosol]. t_CO2, no gene assigned.
- Acetate [boundary] <-> Acetate [cytosol]. t_Acetate, no gene assigned.
- Succinate [boundary] <-> Succinate [cytosol]. t_Succinate, no gene assigned.
- (S,S)-2,3-Butanediol [boundary] <-> (S,S)-2,3-Butanediol [cytosol]. t_(S,S)-2,3-Butanediol, no gene assigned.
- H2S [boundary] <-> H2S [cytosol]. t_H2S, no gene assigned.
- Fe2+ [boundary] <-> Fe2+ [cytosol]. t_Fe2, no gene assigned.
- fe3 [boundary] <-> fe3 [cytosol]. t_fe3, no gene assigned.
- Acetaldehyde [boundary] <-> Acetaldehyde [cytosol]. t_Acetaldehyde, no gene assigned.
- Adenosine [boundary] <-> Adenosine [cytosol]. t_Adenosine, no gene assigned.
- Allantoin [boundary] <-> Allantoin [cytosol]. t_Allantoin, no gene assigned.
- AMP [boundary] <-> AMP [cytosol]. t_AMP, no gene assigned.
- Amylotriose [boundary] <-> Amylotriose [cytosol]. t_Amylotriose, no gene assigned.
- BIOT [boundary] <-> BIOT [cytosol]. t_BIOT, no gene assigned.
- Choline [boundary] <-> Choline [cytosol]. t_Choline, no gene assigned.
- Cytidine [boundary] <-> Cytidine [cytosol]. t_Cytidine, no gene assigned.
- Cytosine [boundary] <-> Cytosine [cytosol]. t_Cytosine, no gene assigned.
- D-Alanine [boundary] <-> D-Alanine [cytosol]. t_DAlanine, no gene assigned.
- Deoxyadenosine [boundary] <-> Deoxyadenosine [cytosol]. t_Deoxyadenosine, no gene assigned.
- Deoxyguanosine [boundary] <-> Deoxyguanosine [cytosol]. t_Deoxyguanosine, no gene assigned.
- Deoxyinosine [boundary] <-> Deoxyinosine [cytosol]. t_Deoxyinosine, no gene assigned.
- Deoxyuridine [boundary] <-> Deoxyuridine [cytosol]. t_Deoxyuridine, no gene assigned.
- D-Ribose [boundary] <-> D-Ribose [cytosol]. t_DRibose, no gene assigned.
- GLUM [boundary] <-> GLUM [cytosol]. t_GLUM, no gene assigned.
- Glycerol [boundary] <-> Glycerol [cytosol]. t_Glycerol, no gene assigned.
- GSH [boundary] <-> GSH [cytosol]. t_GSH, no gene assigned.
- Guanine [boundary] <-> Guanine [cytosol]. t_Guanine, no gene assigned.
- H2S2O3 [boundary] <-> H2S2O3 [cytosol]. t_H2S2O3, no gene assigned.
- Heme [boundary] <-> Heme [cytosol]. t_Heme, no gene assigned.
- Homocysteine [boundary] <-> Homocysteine [cytosol]. t_Homocysteine, no gene assigned.
- HYXN [boundary] <-> HYXN [cytosol]. t_HYXN, no gene assigned.
- Inosine [boundary] <-> Inosine [cytosol]. t_Inosine, no gene assigned.
- LACT [boundary] <-> LACT [cytosol]. t_LACT, no gene assigned.
- L-Alanine [boundary] <-> L-Alanine [cytosol]. t_LAlanine, no gene assigned.
- L-Arabinose [boundary] <-> L-Arabinose [cytosol]. t_LArabinose, no gene assigned.
- L-Arginine [boundary] <-> L-Arginine [cytosol]. t_LArginine, no gene assigned.
- L-Asparagine [boundary] <-> L-Asparagine [cytosol]. t_LAsparagine, no gene assigned.
- L-Aspartate [boundary] <-> L-Aspartate [cytosol]. t_LAspartate, no gene assigned.
- L-Cysteine [boundary] <-> L-Cysteine [cytosol]. t_LCysteine, no gene assigned.
- L-Glutamate [boundary] <-> L-Glutamate [cytosol]. t_LGlutamate, no gene assigned.
- L-Glutamine [boundary] <-> L-Glutamine [cytosol]. t_LGlutamine, no gene assigned.
- L-Histidine [boundary] <-> L-Histidine [cytosol]. t_LHistidine, no gene assigned.
- L-Inositol [boundary] <-> L-Inositol [cytosol]. t_LInositol, no gene assigned.
- L-Isoleucine [boundary] <-> L-Isoleucine [cytosol]. t_LIsoleucine, no gene assigned.
- L-Leucine [boundary] <-> L-Leucine [cytosol]. t_LLeucine, no gene assigned.
- L-Lysine [boundary] <-> L-Lysine [cytosol]. t_LLysine, no gene assigned.
- L-Methionine [boundary] <-> L-Methionine [cytosol]. t_LMethionine, no gene assigned.
- L-Phenylalanine [boundary] <-> L-Phenylalanine [cytosol]. t_LPhenylalanine, no gene assigned.
- L-Threonine [boundary] <-> L-Threonine [cytosol]. t_LThreonine, no gene assigned.
- L-Tryptophan [boundary] <-> L-Tryptophan [cytosol]. t_LTryptophan, no gene assigned.
- L-Tyrosine [boundary] <-> L-Tyrosine [cytosol]. t_LTyrosine, no gene assigned.
- L-Valine [boundary] <-> L-Valine [cytosol]. t_LValine, no gene assigned.
- Maltose [boundary] <-> Maltose [cytosol]. t_Maltose, no gene assigned.
- Niacin [boundary] <-> Niacin [cytosol]. t_Niacin, no gene assigned.
- Ornithine [boundary] <-> Ornithine [cytosol]. t_Ornithine, no gene assigned.
- PPi [boundary] <-> PPi [cytosol]. t_PPi, no gene assigned.
- Pyridoxol [boundary] <-> Pyridoxol [cytosol]. t_Pyridoxol, no gene assigned.
- XAN [boundary] <-> XAN [cytosol]. t_XAN, no gene assigned.
- 1,3-Propanediol [boundary] <-> 1,3-Propanediol [cytosol]. t_1,3Propanediol, no gene assigned.
- 5'-Deoxyadenosine [boundary] <-> 5'-Deoxyadenosine [cytosol]. t_5Deoxyadenosine, no gene assigned.
- Acetoacetate [boundary] <-> Acetoacetate [cytosol]. t_Acetoacetate, no gene assigned.
- Calomide [boundary] <-> Calomide [cytosol]. t_Calomide, no gene assigned.
- Cbl [boundary] <-> Cbl [cytosol]. t_Cbl, no gene assigned.
- Citrate [boundary] <-> Citrate [cytosol]. t_Citrate, no gene assigned.
- Cys-Gly [boundary] <-> Cys-Gly [cytosol]. t_CysGly, no gene assigned.
- Dulcose [boundary] <-> Dulcose [cytosol]. t_Dulcose, no gene assigned.
- Glycine [boundary] <-> Glycine [cytosol]. t_Glycine, no gene assigned.
- Glycolaldehyde [boundary] <-> Glycolaldehyde [cytosol]. t_Glycolaldehyde, no gene assigned.
- L-Proline [boundary] <-> L-Proline [cytosol]. t_LProline, no gene assigned.
- Maltohexaose [boundary] <-> Maltohexaose [cytosol]. t_Maltohexaose, no gene assigned.
- Methanol [boundary] <-> Methanol [cytosol]. t_Methanol, no gene assigned.
- N-Acetyl-D-glucosamine [boundary] <-> N-Acetyl-D-glucosamine [cytosol]. t_NAcetylDglucosamine, no gene assigned.
- PM [boundary] <-> PM [cytosol]. t_PM, no gene assigned.
- Putrescine [boundary] <-> Putrescine [cytosol]. t_Putrescine, no gene assigned.
- Pyridoxal [boundary] <-> Pyridoxal [cytosol]. t_Pyridoxal, no gene assigned.
- Riboflavin [boundary] <-> Riboflavin [cytosol]. t_Riboflavin, no gene assigned.
- Sorbitol [boundary] <-> Sorbitol [cytosol]. t_Sorbitol, no gene assigned.
- Spermidine [boundary] <-> Spermidine [cytosol]. t_Spermidine, no gene assigned.
- Sucrose [boundary] <-> Sucrose [cytosol]. t_Sucrose, no gene assigned.
- Taurine [boundary] <-> Taurine [cytosol]. t_Taurine, no gene assigned.
- Thiamin [boundary] <-> Thiamin [cytosol]. t_Thiamin, no gene assigned.
- Thyminose [boundary] <-> Thyminose [cytosol]. t_Thyminose, no gene assigned.
- TRHL [boundary] <-> TRHL [cytosol]. t_TRHL, no gene assigned.
- Uracil [boundary] <-> Uracil [cytosol]. t_Uracil, no gene assigned.
- Uridine [boundary] <-> Uridine [cytosol]. t_Uridine, no gene assigned.
- Mn2+ [boundary] <-> Mn2+ [cytosol]. t_Mn2+, no gene assigned.
- Formaldehyde [boundary] <-> Formaldehyde [cytosol]. t_Formaldehyde, no gene assigned.
- Fumarate [boundary] <-> Fumarate [cytosol]. t_Fumarate, no gene assigned.
- Oxidized glutathione [boundary] <-> Oxidized glutathione [cytosol]. t_Oxidized glutathione, no gene assigned.
- Adenine [boundary] <-> Adenine [cytosol]. t_Adenine, no gene assigned.
- Nicotinamide [boundary] <-> Nicotinamide [cytosol]. t_Nicotinamide, no gene assigned.
- 4-Hydroxybenzoate [boundary] <-> 4-Hydroxybenzoate [cytosol]. t_4-Hydroxybenzoate, no gene assigned.
- Co2+ [boundary] <-> Co2+ [cytosol]. t_Co2+, no gene assigned.
- D-Glutamate [boundary] <-> D-Glutamate [cytosol]. t_D-Glutamate, no gene assigned.
- Nitrate [boundary] <-> Nitrate [cytosol]. t_Nitrate, no gene assigned.
- Chorismate [boundary] <-> Chorismate [cytosol]. t_Chorismate, no gene assigned.
- Folate [boundary] <-> Folate [cytosol]. t_Folate, no gene assigned.
- N-Acetyl-D-mannosamine [boundary] <-> N-Acetyl-D-mannosamine [cytosol]. t_N-Acetyl-D-mannosamine, no gene assigned.
- Siroheme [boundary] <-> Siroheme [cytosol]. t_Siroheme, no gene assigned.
- Menaquinone 7 [boundary] <-> Menaquinone 7 [cytosol]. t_Menaquinone 7, no gene assigned.
- NADH [cytosol] + 5 H+ [cytosol] + Menaquinone 7 [cytosol] -> NAD [cytosol] + mql7 [cytosol] + 4 H+ [extracellularC]. NADH dehydrogenase (menaquinone-7 & 4 protons) (EC 1.6.5.3), no gene assigned.
- H+ [cytosol] + 2 Cytochrome c3+ [cytosol] + mql7 [cytosol] -> 2 Cytochrome c2+ [cytosol] + Menaquinone 7 [cytosol] + 3 H+ [extracellularC]. cytochrome-c reductase (menaquinol 7: 3 protons) (EC 1.10.2.2), no gene assigned.
- NADH [cytosol] + 3 H+ [cytosol] + Menaquinone 7 [cytosol] -> NAD [cytosol] + mql7 [cytosol] + 2 H+ [extracellularC]. NADH dehydrogenase (Menaquinone 7 & 2 protons), no gene assigned.
- 2-Demethylmenaquinone 8 [boundary] <-> 2-Demethylmenaquinone 8 [cytosol]. t_2-Demethylmenaquinone 8, no gene assigned.
- NADH [cytosol] + 2-Demethylmenaquinone 8 [cytosol] + H+ [extracellularC] -> NAD [cytosol] + 2-Demethylmenaquinol 8 [cytosol]. NADH dehydrogenase (demethylmenaquinone-8 & 3 protons) (periplasm) (EC 1.6.5.3), no gene assigned.
- NADH [cytosol] + 3.8 H+ [cytosol] + 2-Demethylmenaquinone 8 [cytosol] -> NAD [cytosol] + 2-Demethylmenaquinol 8 [cytosol] + 2.8 H+ [extracellularC]. NADH dehydrogenase (demethylmenaquinone-8 & 2.8 protons) (EC 1.6.5.3), no gene assigned.
- Menaquinone 8 [boundary] <-> Menaquinone 8 [cytosol]. t_Menaquinone 8, no gene assigned.
- NADH [cytosol] + 4 H+ [cytosol] + Menaquinone 8 [cytosol] -> NAD [cytosol] + Menaquinol 8 [cytosol] + 3 H+ [extracellularC]. NADH dehydrogenase (menaquinone-8 & 3 protons) (periplasm) (EC 1.6.5.3), no gene assigned.
- NADH [cytosol] + 3 H+ [cytosol] + Menaquinone 8 [cytosol] -> NAD [cytosol] + Menaquinol 8 [cytosol] + 2 H+ [extracellularC]. NADH dehydrogenase (menaquinone-8 & 2 protons) (EC 1.6.5.3), no gene assigned.
- Ubiquinone-8 [boundary] <-> Ubiquinone-8 [cytosol]. t_Ubiquinone-8, no gene assigned.
- 2-Oxobutyrate [boundary] <-> 2-Oxobutyrate [cytosol]. t_2-Oxobutyrate, no gene assigned.
- 3MOP [boundary] <-> 3MOP [cytosol]. t_3MOP, no gene assigned.
- Neu5Ac [boundary] <-> Neu5Ac [cytosol]. t_Neu5Ac, no gene assigned.
- Glycerol-3-phosphate [boundary] <-> Glycerol-3-phosphate [cytosol]. t_Glycerol-3-phosphate, no gene assigned.
- H+ [boundary] <-> H+ [cytosol]. t_H+, no gene assigned.
- indol [boundary] <-> indol [cytosol]. t_indol, no gene assigned.
- Nicotinamide ribonucleotide [boundary] <-> Nicotinamide ribonucleotide [cytosol]. t_Nicotinamide ribonucleotide, no gene assigned.
- PAN [boundary] <-> PAN [cytosol]. t_PAN, no gene assigned.
- Pyridoxal phosphate [boundary] <-> Pyridoxal phosphate [cytosol]. t_Pyridoxal phosphate, no gene assigned.
- Zn2+ [boundary] <-> Zn2+ [cytosol]. t_Zn2+, no gene assigned.
- 1,2-Diacyl-sn-glycerol dioctadecanoyl [boundary] <-> 1,2-Diacyl-sn-glycerol dioctadecanoyl [cytosol]. t_1,2-Diacyl-sn-glycerol dioctadecanoyl, no gene assigned.
- meso-2,6-Diaminopimelate [boundary] <-> meso-2,6-Diaminopimelate [cytosol]. t_meso-2,6-Diaminopimelate, no gene assigned.
- L-Serine [boundary] <-> L-Serine [cytosol]. t_L-Serine, no gene assigned.
- D-Fructose [boundary] <-> D-Fructose [cytosol]. t_D-Fructose, no gene assigned.
- D-Mannose [boundary] <-> D-Mannose [cytosol]. t_D-Mannose, no gene assigned.
- Oxalate [boundary] <-> Oxalate [cytosol]. t_Oxalate, no gene assigned.
- L-Rhamnose [boundary] <-> L-Rhamnose [cytosol]. t_L-Rhamnose, no gene assigned.
- beta D-Galactose [boundary] <-> beta D-Galactose [cytosol]. t_beta D-Galactose, no gene assigned.
- L-Fucose [boundary] <-> L-Fucose [cytosol]. t_L-Fucose, no gene assigned.
- Arabinan [boundary] <-> Arabinan [cytosol]. t_Arabinan, no gene assigned.
- Starch [boundary] <-> Starch [cytosol]. t_Starch, no gene assigned.
- octanoate [boundary] <-> octanoate [cytosol]. t_octanoate, no gene assigned.
- Melibiose [boundary] <-> Melibiose [cytosol]. t_Melibiose, no gene assigned.
- Amylose [boundary] <-> Amylose [cytosol]. t_Amylose, no gene assigned.
- Melitose [boundary] <-> Melitose [cytosol]. t_Raffinose_Melitose, no gene assigned.
- Isovaleric acid [boundary] <-> Isovaleric acid [cytosol]. t_Isovaleric_acid, no gene assigned.
- H2O2 [boundary] <-> H2O2 [cytosol]. t_H2O2, no gene assigned.
- NADH [cytosol] + 4 H+ [cytosol] + Ubiquinone-8 [cytosol] -> NAD [cytosol] + Ubiquinol-8 [cytosol] + 3 H+ [extracellularC]. NADH dehydrogenase (ubiquinone-8 & 3 protons) (periplasm) (EC 1.6.5.3), no gene assigned.
- QH2 [cytosol] -> Q [cytosol] + 2 H+ [extracellularC]. NADH:ubiquinone oxidoreductase (EC 1.6.5.3, 1.6.99.3), no gene assigned.
- NADH [cytosol] + 5 H+ [cytosol] + Ubiquinone-8 [cytosol] -> NAD [cytosol] + Ubiquinol-8 [cytosol] + 4 H+ [extracellularC]. NADH dehydrogenase (ubiquinone-8 & 4 protons) (EC 1.6.5.3), no gene assigned.
- NADH [cytosol] + 5 H+ [cytosol] + methylmenaquinone 7 [cytosol] -> NAD [cytosol] + methymenaquinol 7 [cytosol] + 4 H+ [extracellularC]. NADH dehydrogenase (methylmenaquinone-7 & 4 protons) (EC 1.6.5.3), no gene assigned.
- NADH [cytosol] + 4.5 H+ [cytosol] + Ubiquinone-8 [cytosol] -> NAD [cytosol] + Ubiquinol-8 [cytosol] + 3.5 H+ [extracellularC]. NADH dehydrogenase (ubiquinone-8 & 3.5 protons) (EC 1.6.5.3), no gene assigned.
- Sulfite [boundary] <-> Sulfite [cytosol]. t_Sulfite, no gene assigned.
- 1.5 H+ [cytosol] + 2 Cytochrome c3+ [cytosol] + Ubiquinol-6 [cytosol] -> 2 Cytochrome c2+ [cytosol] + Ubiquinone-6 [cytosol] + 3.5 H+ [extracellularC]. ubiquinol-6 cytochrome c reductase, no gene assigned.